# Cell wall organisation > cutin and suberin > biosynthesis regulation

Organism: Brassica rapa
Source: MapMan bin assignment (PLAZA 5.0)

Cell wall organisation > cutin and suberin > biosynthesis regulation > transcription factor (SHN) (6):
BraA06t24316Z BraA06t26534Z BraA08t35084Z BraA09t36264Z BraA09t41518Z BraA10t44711Z

Cell wall organisation > cutin and suberin > biosynthesis regulation > regulatory protein (CFL) (6):
BraA03t11137Z, BraA04t18084Z, BraA05t20145Z, BraA07t28938Z, BraA08t34544Z, BraA09t39312Z

Identifier: 21.9.3
Parent bin: Cell wall organisation > cutin and suberin
Child terms with annotated genes: Cell wall organisation > cutin and suberin > biosynthesis regulation > transcription factor (SHN) (6); Cell wall organisation > cutin and suberin > biosynthesis regulation > regulatory protein (CFL) (6)
